Gene list: KEGG_UBIQUINOL-CYTOCHROME_C_REDUCTASE_IRON-SULFUR_SUBUNIT
Species: Populus trichocarpa
Database: PlantGSEA
Description: ubiquinol-cytochrome c reductase iron-sulfur subunit

Genes (2):
- Potri.001G067900
- Potri.003G162200
